Lysosome Vesicle Biogenesis

Organism: Caenorhabditis elegans
Source: Reactome R-CEL-432720

Inferred computationally, by protein orthology, from the curated human pathway; names of forms and residue numbers follow that pathway's proteins.

Parent pathway: trans-Golgi Network Vesicle Budding

Steps, following the curated links (steps without a link are placed after those that make their inputs):

1. trans-Golgi Network Lysosome Vesicle Destined Membrane Coat Assembly
Equation: 48 Clathrin Triskelion [cytosol] + 52 Lysosome Destined Cargo:AP-1:Arf1-GTP:beta-Arrestin-1:Vamp Complex [Golgi membrane] + unc-57(1-352) [cytosol] + DNM2 (dyn-1) [cytosol] → 52 Arf1-GDP [cytosol] + 52 Pi [cytosol] + Lysosome Destined Cargo:AP-1:Beta-arrestin:Vamp:Clathrin Triskelion:Dynamin:Endophilin Complex [Golgi membrane]
Where:
  Clathrin Triskelion = complex of 3 clic-1, 3 chc-1
  Lysosome Destined Cargo:AP-1:Arf1-GTP:beta-Arrestin-1:Vamp Complex = complex of Arf1-GTP, arr-1, Lysosome Destined Cargo, Lysosome Destined Cargo, AP-1 Complex, Vamp
  Arf1-GTP = complex of ARF1 (arf-1), GTP
  Lysosome Destined Cargo = any of blos-1
  AP-1 Complex = complex of aps-1, AP-1 mu, apb-1, apg-1
  AP-1 mu = any of unc-101(2-423), Homologues of AP1M2
  Homologues of AP1M2 = any of apm-1, unc-101(1-423)
  Vamp = any of Homologues of VAMP2, Homologues of VAMP8
  Homologues of VAMP2 = any of snb-7, snb-1, snb-5, snb-2, snb-6
  Homologues of VAMP8 = any of snb-7, snb-1, snb-5, snb-2, snb-6
  Arf1-GDP = complex of GDP, ARF1 (arf-1)
  Lysosome Destined Cargo:AP-1:Beta-arrestin:Vamp:Clathrin Triskelion:Dynamin:Endophilin Complex = complex of 48 Clathrin Triskelion, 52 Lysosome Destined Cargo:AP-1:beta-Arrestin-1:Vamp Complex, unc-57(1-352), DNM2 (dyn-1)
  Lysosome Destined Cargo:AP-1:beta-Arrestin-1:Vamp Complex = complex of arr-1, Lysosome Destined Cargo, Lysosome Destined Cargo, AP-1 Complex, Vamp
Evidence (PubMed): 11994746, 10394364
Leads to: step 2

2. trans-Golgi Network Lysosomal Vesicle Scission
Equation: GTP [cytosol] + Lysosome Destined Cargo:AP-1:Beta-arrestin:Vamp:Clathrin Triskelion:Dynamin:Endophilin Complex [Golgi membrane] → GDP [cytosol] + Lysosome Cargo:AP-1:Beta-arrestin:Clathrin Triskelion:Vamp Complex [lysosomal membrane] + unc-57(1-352) [cytosol] + DNM2 (dyn-1) [cytosol] + Pi [cytosol]
Catalyst: Lysosome Destined Cargo:AP-1:Beta-arrestin:Vamp:Clathrin Triskelion:Dynamin:Endophilin Complex [Golgi membrane], GTPase activity (active unit: DNM2 (dyn-1)) (EC 3.6.5.-)
Where:
  Lysosome Cargo:AP-1:Beta-arrestin:Clathrin Triskelion:Vamp Complex = complex of 48 Clathrin Triskelion, 52 arr-1, 52 Lysosome Cargo, 52 Lysosome Cargo, 52 AP-1 Complex, 52 Vamp
  Lysosome Cargo = any of blos-1
Evidence (PubMed): 11604418, 11994746, 8670264

3. AP1G2 binds HGS and CHMP2A
Equation: vps-2 [cytosol] + hgrs-1 [cytosol] + apg-1 [Golgi membrane] → AP1G2:HGS:CHMP2A [Golgi membrane]
Where:
  AP1G2:HGS:CHMP2A = complex of vps-2, hgrs-1, apg-1
Evidence (PubMed): 16867982, 11333915, 9733768, 20708039

4. CLAT:AP1:CLVS bind PI(3,5)P2
Equation: PI(3,5)P2 [lysosomal membrane] + CLAT:AP1:CLVS [trans-Golgi network membrane] → CLAT:AP1:CLVS:PI(3,5)P2 [clathrin-coated endocytic vesicle]
Where:
  PI(3,5)P2 = 1-phosphatidyl-1D-myo-inositol 3,5-bisphosphate(5-)
  CLAT:AP1:CLVS = complex of 3xCLTC:3(CLTA,B), Ghost homologue of CLVS1,2, AP1 complex
  3xCLTC:3(CLTA,B) = complex of 3 chc-1, 3 CLTA,B
  CLTA,B = any of clic-1
  AP1 complex = complex of AP1M1,2, apb-1, apg-1, aps-1
  AP1M1,2 = any of unc-101(2-423), Homologues of AP1M2
  CLAT:AP1:CLVS:PI(3,5)P2 = complex of PI(3,5)P2, CLAT:AP1:CLVS
Evidence (PubMed): 19651769

Members (23): apb-1, apg-1, apm-1, aps-1, arf-1, arr-1, blos-1, chc-1, clic-1, cpz-1, crn-6, crn-7, dyn-1, hgrs-1, nuc-1, snb-1, snb-2, snb-5, snb-6, snb-7, unc-101, unc-57, vps-2